Glutathione biosynthesis in Photorhabdus namnaonensis

Class: Sulfur metabolism. Proteins placed by automatic annotation (unreviewed entries).

Sub-pathway: glutathione from L-cysteine and L-glutamate
Step 1 of 2: glutamate--cysteine ligase (EC 6.3.2.2). Genes: gshA (Phpb_01176, A0A1B8YKP5)
  L-cysteine + L-glutamate + ATP = gamma-L-glutamyl-L-cysteine + ADP + phosphate + H(+) [RHEA:13285]
Step 2 of 2: glutathione synthase (EC 6.3.2.3). Genes: gshB (Phpb_03130, A0A1B8YF58)
  gamma-L-glutamyl-L-cysteine + glycine + ATP = glutathione + ADP + phosphate + H(+) [RHEA:13557]
